Hexose metabolism in Heterorhabditis bacteriophora

Class: Carbohydrate metabolism. Proteins placed by automatic annotation (unreviewed entries).

Member: hexokinase (EC 2.7.1.1); glucokinase (EC 2.7.1.2). Genes: A0A1I7WNX4, A0A1I7XRW2
  D-glucose + ATP = D-glucose 6-phosphate + ADP + H(+) [RHEA:17825]
  a D-hexose + ATP = a D-hexose 6-phosphate + ADP + H(+) [RHEA:22740]
  D-fructose + ATP = D-fructose 6-phosphate + ADP + H(+) [RHEA:16125]
